Organism: Homo sapiens
Evidence: text mining, prediction, high-throughput screens or automatic expansion of pathway diagrams; not curated as such by hand

Text-mined or predicted regulation:
- Transcription factors without a cited paper, each regulates transcription of [this gene product]: CTCF, EGR1, FOXA1, GATA3 [PAZAR, DoRothEA confidence D]

Target: FCRL3
Identifier: Q96P31
Protein name: Fc receptor-like protein 3